UMP biosynthesis via de novo pathway in Jannaschia helgolandensis

Class: Pyrimidine metabolism. Proteins placed by automatic annotation (unreviewed entries).

Sub-pathway: (S)-dihydroorotate from bicarbonate
Step 1 of 3: carbamoyl-phosphate synthase (glutamine-hydrolyzing) (EC 6.3.5.5); glutaminase (EC 3.5.1.2). Genes: carA (SAMN04488526_3154, A0A1H7RWN8)
  hydrogencarbonate + L-glutamine + 2 ATP + H2O = carbamoyl phosphate + L-glutamate + 2 ADP + phosphate + 2 H(+) [RHEA:18633]
  L-glutamine + H2O = L-glutamate + NH4(+) [RHEA:15889]
Step 1 of 3: carbamoyl-phosphate synthase (glutamine-hydrolyzing) (EC 6.3.5.5); carbamoyl-phosphate synthase (ammonia) (EC 6.3.4.16). Genes: carB (SAMN04488526_1352, A0A1H7JGD5)
  hydrogencarbonate + L-glutamine + 2 ATP + H2O = carbamoyl phosphate + L-glutamate + 2 ADP + phosphate + 2 H(+) [RHEA:18633]
  hydrogencarbonate + NH4(+) + 2 ATP = carbamoyl phosphate + 2 ADP + phosphate + 2 H(+) [RHEA:18029]
Step 2 of 3: aspartate carbamoyltransferase (EC 2.1.3.2). Genes: pyrB (SAMN04488526_0078, A0A1H7FCX9)
  carbamoyl phosphate + L-aspartate = N-carbamoyl-L-aspartate + phosphate + H(+) [RHEA:20013]
Step 3 of 3: dihydroorotase (EC 3.5.2.3). Genes: pyrC (SAMN04488526_2265, A0A1H7NQJ8)
  (S)-dihydroorotate + H2O = N-carbamoyl-L-aspartate + H(+) [RHEA:24296]

Sub-pathway: orotate from (S)-dihydroorotate (quinone route)
Step 1 of 1: dihydroorotate dehydrogenase (quinone) (EC 1.3.5.2). Genes: SAMN04488526_1606 (A0A1H7L5F0)
  (S)-dihydroorotate + a quinone = orotate + a quinol [RHEA:30187]

Sub-pathway: UMP from orotate
Step 1 of 2: orotate phosphoribosyltransferase (EC 2.4.2.10). Genes: pyrE (SAMN04488526_2266, A0A1H7NPH3)
  orotidine 5'-phosphate + diphosphate = orotate + 5-phospho-alpha-D-ribose 1-diphosphate [RHEA:10380]
Step 2 of 2: orotidine-5'-phosphate decarboxylase (EC 4.1.1.23). Genes: pyrF (SAMN04488526_0847, A0A1H7HYE1)
  orotidine 5'-phosphate + H(+) = UMP + CO2 [RHEA:11596]
